Acetyl-CoA biosynthesis in Nonomuraea muscovyensis

Class: Metabolic intermediate biosynthesis. Proteins placed by automatic annotation (unreviewed entries).

Sub-pathway: acetyl-CoA from acetate
Step 1 of 2: acetate kinase (EC 2.7.2.1). Genes: ackA (FHU36_004479, A0A7X0C3P7), ackA (FHU36_008741, A0A7X0F3A7), ackA (FHU36_008802, A0A7X0F3F2)
  acetate + ATP = acetyl phosphate + ADP [RHEA:11352]
Step 2 of 2: phosphate acetyltransferase (EC 2.3.1.8). Genes: FHU36_004478 (A0A7X0C4C4)
  acetyl-CoA + phosphate = acetyl phosphate + CoA [RHEA:19521]
